Lipoprotein biosynthesis (N-acyl transfer) in Corynebacterium uterequi

Class: Protein modification. Proteins placed by automatic annotation (unreviewed entries).

Member: apolipoprotein N-acyltransferase (EC 2.3.1.269). Genes: lnt (CUTER_05370, A0A0G3HCF6)
  N-terminal S-1,2-diacyl-sn-glyceryl-L-cysteinyl-[lipoprotein] + a glycerophospholipid = N-acyl-S-1,2-diacyl-sn-glyceryl-L-cysteinyl-[lipoprotein] + a 2-acyl-sn-glycero-3-phospholipid + H(+) [RHEA:48228]
